vernolate biosynthesis II

Organism: Carica papaya
Source: PapayaCyc enzyme list, placed on PMN pathways by enzyme name (computationally predicted pathway/genome database)

Reactions in order:
1. 1-palmitoyl-2-linoleoyl-phosphatidylcholine + a reduced [NADPH-hemoprotein reductase] + dioxygen => 1-palmitoyl-2-vernoloyl-phosphatidylcholine + an oxidized [NADPH-hemoprotein reductase] + H2O (EC 1.14.14.M33; RXN-11671)
   enzyme: linoleate epoxidase, encoded by EVM.TU.SUPERCONTIG_128.44, EVM.TU.SUPERCONTIG_198.23

Genes (2): EVM.TU.SUPERCONTIG_128.44, EVM.TU.SUPERCONTIG_198.23

Identifier: PWY-7634
Synonyms: vernolic acid biosynthesis II
Pathway class: Vernolate Biosynthesis
Linked pathways: a [glycerolipid]-linoleate -> linoleate biosynthesis I (plants)
Expected taxonomic range: Viridiplantae
Expected taxonomic range: Viridiplantae
References: PMID 8267615, 8489257, 11842164, 9572738

Summary (from the reference record of this pathway):
General Background Vernolate (vernolic acid) is an unusual fatty acid with an 18-carbon chain that contains a cis double bond at position 9 and an epoxy group at positions 12-13. This unusual fatty acid is found in high concentration (from 60 up to 75%) in seed oils of several Asteraceae genera, including Stokesia, Vernonia, and Crepis [PMID 7033990], as well as certain Euphorbiaceae species such as Euphorbia lagascae and Bernardia pulchella. Small amount of vernolate and related epoxy fatty acids are also found in Avena sativa (white oat) [PMID 18707115]. Epoxy fatty acids are valuable products and are widely used as plastisizers. The ability of the epoxy group to crosslink makes vernolate-containing oils useful in adhesives and coating materials such as paint. It can also be used as a precursor of monomeric components of nylon-11 and nylon-12. Several types of enzymes have been reported to catalyze the synthesis of vernolate from linoleate. In Crepis palaestina a fatty acid desaturase-like enzyme is responsible for the epoxidation (see vernolate biosynthesis I) [PMID 9572738]. In the plant Euphorbia lagascae two different enzymes have been described - a peroxygenase that can epoxidize free linoleate to generate vernolate [PMID 8267615, 21784965] (see vernolate biosynthesis III), and a cytochrome P450 enzyme (this pathway). About This Pathway The cytochrome P450 has been reported to act on linoleate bound to phosphatidylcholine [PMID 8489257] as well as on free linoleate [PMID 8267615]. A cDNA encoding the enzyme, CYP726A1, was isolated from Euphorbia lagascae and heterologously expressed in yeast, confirming its proposed activity [PMID 11842164]. Its epoxygenase activity was demonstrated in an in vitro enzyme assay with the labeled substrate sn-1-palmitoyl-sn-2-[1[14C]linoleoyl-phosphatidylcholine. The epoxygenase activity was also demonstrated in an in vivo assay of the transgenic yeast cells when the growth medium was supplied with either linoleate or α-linolenate [PMID 11842164].
